# Photosynthesis > calvin cycle > ribulose-1,5-bisphosphat carboxylase/oxygenase (RuBisCo) activity > RuBisCo heterodimer > large subunit

Organism: Setaria viridis
Source: MapMan bin assignment (PLAZA 5.0)

Genes assigned to this bin (1):
- LOC117839279 (ribulose bisphosphate carboxylase large chain)

Identifier: 1.2.1.1.1
Parent bin: Photosynthesis > calvin cycle > ribulose-1,5-bisphosphat carboxylase/oxygenase (RuBisCo) activity > RuBisCo heterodimer
